AMP biosynthesis via de novo pathway in Thiomicrospira cyclica ALM1

Class: Purine metabolism. Proteins placed by automatic annotation (unreviewed entries).

Sub-pathway: AMP from IMP
Step 1 of 2: adenylosuccinate synthase (EC 6.3.4.4). Genes: purA (Thicy_0517, F6DBQ4)
  IMP + L-aspartate + GTP = N(6)-(1,2-dicarboxyethyl)-AMP + GDP + phosphate + 2 H(+) [RHEA:15753]
Step 2 of 2: adenylosuccinate lyase (EC 4.3.2.2). Genes: Thicy_0663 (F6DC49)
  (2S)-2-[5-amino-1-(5-phospho-beta-D-ribosyl)imidazole-4-carboxamido]succinate = 5-amino-1-(5-phospho-beta-D-ribosyl)imidazole-4-carboxamide + fumarate [RHEA:23920]
  N(6)-(1,2-dicarboxyethyl)-AMP = fumarate + AMP [RHEA:16853]
